Biotin biosynthesis in Pantoea rodasii

Class: Cofactor biosynthesis. Proteins placed by automatic annotation (unreviewed entries).

Sub-pathway: 7,8-diaminononanoate from 8-amino-7-oxononanoate (SAM route)
Step 1 of 1: adenosylmethionine--8-amino-7-oxononanoate transaminase (EC 2.6.1.62). Genes: bioA (PRCB_15145, A0A2M9WB76)
  (8S)-8-amino-7-oxononanoate + S-adenosyl-L-methionine = S-adenosyl-4-methylsulfanyl-2-oxobutanoate + (7R,8S)-7,8-diammoniononanoate [RHEA:16861]

Sub-pathway: biotin from 7,8-diaminononanoate
Step 1 of 2: dethiobiotin synthase (EC 6.3.3.3). Genes: bioD (PRCB_15165, A0A2M9WB44), bioD (PRCB_04490, A0A2M9WEK9)
  (7R,8S)-7,8-diammoniononanoate + CO2 + ATP = (4R,5S)-dethiobiotin + ADP + phosphate + 3 H(+) [RHEA:15805]
Step 2 of 2: biotin synthase (EC 2.8.1.6). Genes: bioB (PRCB_15150, A0A2M9WB41)
  (4R,5S)-dethiobiotin + (sulfur carrier)-SH + 2 reduced [2Fe-2S]-[ferredoxin] + 2 S-adenosyl-L-methionine = (sulfur carrier)-H + biotin + 2 5'-deoxyadenosine + 2 L-methionine + 2 oxidized [2Fe-2S]-[ferredoxin] [RHEA:22060]

Not placed at a step:
Member: enoyl-[acyl-carrier-protein] reductase (NADH) (EC 1.3.1.9). Genes: PRCB_04860 (A0A2M9WES0)
  a 2,3-saturated acyl-[ACP] + NAD(+) = a (2E)-enoyl-[ACP] + NADH + H(+) [RHEA:10240]
Member: malonyl-[acyl-carrier protein] O-methyltransferase (EC 2.1.1.197). Genes: bioC (PRCB_15160, A0A2M9WB33)
  malonyl-[ACP] + S-adenosyl-L-methionine = malonyl-[ACP] methyl ester + S-adenosyl-L-homocysteine [RHEA:17105]
Member: 8-amino-7-oxononanoate synthase (EC 2.3.1.47). Genes: bioF (PRCB_15155, A0A2M9WB36)
  6-carboxyhexanoyl-[ACP] + L-alanine + H(+) = (8S)-8-amino-7-oxononanoate + holo-[ACP] + CO2 [RHEA:42288]
Member: pimeloyl-[acyl-carrier protein] methyl ester esterase (EC 3.1.1.85). Genes: bioH (PRCB_11485, A0A2M9WCQ1)
  6-carboxyhexanoyl-[ACP] methyl ester + H2O = 6-carboxyhexanoyl-[ACP] + methanol + H(+) [RHEA:42700]
